Organism: Brachypodium distachyon
Source: MapMan bin assignment (PLAZA 5.0)

Genes assigned to this bin (9):
LOC100839539 LOC100838031 LOC100825789 LOC100838967 LOC100836984 LOC100826086 LOC100828614 LOC100836915 LOC100831503

MapMan bin: Redox homeostasis > ascorbate-based redox regulation > ascorbate peroxidase (APX)
Identifier: 10.5.1
Parent bin: Redox homeostasis > ascorbate-based redox regulation
